Organism: Solanum tuberosum
Source: MapMan bin assignment (Mercator4 v7, UniTato)

Class-1/2 phytoglobin *(PGB1/2) (2):
Soltu.DM.03G011350, Soltu.DM.07G003670

Class-3 phytoglobin *(PGB3) (2):
Soltu.DM.08G017120, Soltu.DM.08G017140

MapMan bin: Multi-process regulation > nitric oxide signalling > homeostasis
Identifier: 27.16.1
Parent bin: Multi-process regulation > nitric oxide signalling
Child terms with annotated genes: Multi-process regulation > nitric oxide signalling > homeostasis > class-1/2 phytoglobin *(PGB1/2) (2); Multi-process regulation > nitric oxide signalling > homeostasis > class-3 phytoglobin *(PGB3) (2)
